Organism: Paenibacillus algicola. Proteins placed by automatic annotation (unreviewed entries).

Sub-pathway: FAD from FMN
Step 1 of 1: FAD synthase (EC 2.7.7.2); riboflavin kinase (EC 2.7.1.26). Genes: E6C60_2459 (A0A4P8XNL3)
  FMN + ATP + H(+) = FAD + diphosphate [RHEA:17237]
  riboflavin + ATP = FMN + ADP + H(+) [RHEA:14357]

Pathway: FAD biosynthesis (cofactor biosynthesis) in Paenibacillus algicola.
